A KEGG organism pathway
Organism: Metarhizium acridum (Eukaryotes > Fungi > Ascomycetes > Sordariomycetes)
Genes are placed on KEGG's reference pathway by orthology. The organism may not use every step.

[Reaction sequence 1]
1. Tetrahydrofolate <=> 5,10-Methylenetetrahydrofolate. 5,10-Methylenetetrahydrofolate + Glycine + H2O <=> Tetrahydrofolate + L-Serine (R00945, EC 2.1.2.1). Catalysed by glycine hydroxymethyltransferase: CBS2 (19245102), SHM2 (19248937), J3458_021847 (19249902).
2. 5,10-Methylenetetrahydrofolate <=> 5,10-Methenyltetrahydrofolate. 5,10-Methylenetetrahydrofolate + NADP+ <=> 5,10-Methenyltetrahydrofolate + NADPH (R01220, EC 1.5.1.5). Catalysed by methylenetetrahydrofolate dehydrogenase (NADP+) / methenyltetrahydrofolate cyclohydrolase / formyltetrahydrofolate synthetase: ADE3_1 (19252051). Alternatively: 5,10-Methylenetetrahydrofolate + NAD+ <=> 5,10-Methenyltetrahydrofolate + NADH (R01218, EC 1.5.1.15). Catalysed by methylenetetrahydrofolate dehydrogenase (NAD+): mtd1_1 (19247499).
3. 5,10-Methenyltetrahydrofolate <=> 10-Formyltetrahydrofolate. 5,10-Methenyltetrahydrofolate + H2O <=> 10-Formyltetrahydrofolate + H+ (R01655, EC 3.5.4.9). Catalysed by methylenetetrahydrofolate dehydrogenase (NADP+) / methenyltetrahydrofolate cyclohydrolase / formyltetrahydrofolate synthetase: ADE3_1.
4. 10-Formyltetrahydrofolate <=> Tetrahydrofolate. Tetrahydrofolate + Formate + ATP <=> ADP + Orthophosphate + 10-Formyltetrahydrofolate (R00943, EC 6.3.4.3). Catalysed by methylenetetrahydrofolate dehydrogenase (NADP+) / methenyltetrahydrofolate cyclohydrolase / formyltetrahydrofolate synthetase: ADE3_1.

[Reaction sequence 2]
1. L-Methionine => S-Adenosyl-L-methionine. Orthophosphate + Diphosphate + S-Adenosyl-L-methionine <=> ATP + L-Methionine + H2O (R00177, EC 2.5.1.6). Catalysed by S-adenosylmethionine synthetase: SAM2_1 (19247495).
2. S-Adenosyl-L-methionine => S-Adenosyl-L-homocysteine. S-Adenosyl-L-methionine + DNA cytosine <=> S-Adenosyl-L-homocysteine + 5-Methylcytosine in DNA (R04858, EC 2.1.1.37). Catalysed by DNA (cytosine-5)-methyltransferase 1: J3458_009306 (19245233), J3458_021733 (19245769).
3. S-Adenosyl-L-homocysteine => L-Homocysteine. S-Adenosyl-L-homocysteine + H2O <=> Adenosine + L-Homocysteine (R00192, EC 3.13.2.1). Catalysed by adenosylhomocysteinase: SAH1_1 (19253648).
4. L-Serine + L-Homocysteine => L-Cystathionine. L-Serine + L-Homocysteine <=> L-Cystathionine + H2O (R01290, EC 4.2.1.22). Catalysed by cystathionine beta-synthase: CYS4_1 (19253218).

[Further reactions]
L-Cystathionine => L-Cysteine. L-Cystathionine + H2O <=> L-Cysteine + Ammonia + 2-Oxobutanoate (R01001, EC 4.4.1.1). Catalysed by cystathionine gamma-lyase: CYS3 (19248517).
Betaine aldehyde => Betaine. Betaine aldehyde + NAD+ + H2O <=> Betaine + NADH + 2 H+ (R02565, EC 1.2.1.8). Catalysed by betaine-aldehyde dehydrogenase: J3458_000218 (19252285).
Betaine aldehyde => Betaine. Betaine aldehyde + NADP+ + H2O <=> Betaine + NADPH + 2 H+ (R02566, EC 1.2.1.8). Catalysed by betaine-aldehyde dehydrogenase: J3458_000218.
Tetrahydrofolate <=> 5,10-Methylenetetrahydrofolate. [Protein]-S8-aminomethyldihydrolipoyllysine + Tetrahydrofolate <=> Dihydrolipoylprotein + 5,10-Methylenetetrahydrofolate + Ammonia (R04125, EC 2.1.2.10). Catalysed by glycine cleavage system T protein (aminomethyltransferase): GCV1 (19248535).
5,10-Methylenetetrahydrofolate => 5-Methyltetrahydrofolate. 5-Methyltetrahydrofolate + NADP+ <=> 5,10-Methylenetetrahydrofolate + NADPH + H+ (R01224, EC 1.5.1.53). Catalysed by methylenetetrahydrofolate reductase (NADPH): MET13 (19252082).
5,10-Methylenetetrahydrofolate <=> Dihydrofolate. dUMP + 5,10-Methylenetetrahydrofolate <=> Dihydrofolate + dTMP (R02101, EC 2.1.1.45). Catalysed by thymidylate synthase: TMP1_1 (19244843).
Dihydrofolate <=> Tetrahydrofolate. Tetrahydrofolate + NAD+ <=> Dihydrofolate + NADH + H+ (R00936, EC 1.5.1.3). Catalysed by dihydrofolate reductase: J3458_005908 (19253494), J3458_007099 (90962710).
Dihydrofolate <=> Tetrahydrofolate. Tetrahydrofolate + NADP+ <=> Dihydrofolate + NADPH + H+ (R00939, EC 1.5.1.3). Catalysed by dihydrofolate reductase: J3458_005908, J3458_007099.
5,10-Methenyltetrahydrofolate => Folinic acid. Folinic acid <=> 5,10-Methenyltetrahydrofolate + H2O (R02300, EC 2.1.2.10). Catalysed by glycine cleavage system T protein (aminomethyltransferase): GCV1.
Folinic acid => 5,10-Methenyltetrahydrofolate. ATP + Folinic acid + H+ <=> ADP + Orthophosphate + 5,10-Methenyltetrahydrofolate (R02301, EC 6.3.3.2). Catalysed by 5-formyltetrahydrofolate cyclo-ligase: J3458_001851 (19245663).
5,10-Methenyltetrahydrofolate => Tetrahydrofolate. 5'-Phosphoribosylglycinamide + 5,10-Methenyltetrahydrofolate + H2O <=> 5'-Phosphoribosyl-N-formylglycinamide + Tetrahydrofolate (R04326, EC 2.1.2.2). Catalysed by phosphoribosylglycinamide formyltransferase: ade5_1 (19250338).
10-Formyltetrahydrofolate => Tetrahydrofolate. 10-Formyltetrahydrofolate + H2O <=> Formate + Tetrahydrofolate (R00944, EC 3.5.1.10). Catalysed by formyltetrahydrofolate deformylase: J3458_019499 (19251115).
10-Formyltetrahydrofolate <=> Tetrahydrofolate. 10-Formyltetrahydrofolate + 5'-Phosphoribosylglycinamide <=> Tetrahydrofolate + 5'-Phosphoribosyl-N-formylglycinamide (R04325, EC 2.1.2.2). Catalysed by phosphoribosylglycinamide formyltransferase: ade5_1.
10-Formyltetrahydrofolate <=> Tetrahydrofolate. 10-Formyltetrahydrofolate + 1-(5'-Phosphoribosyl)-5-amino-4-imidazolecarboxamide <=> Tetrahydrofolate + 1-(5'-Phosphoribosyl)-5-formamido-4-imidazolecarboxamide (R04560, EC 2.1.2.3). Catalysed by phosphoribosylaminoimidazolecarboxamide formyltransferase / IMP cyclohydrolase: ADE17 (19247388).
L-Homocysteine => L-Methionine. S-Methyl-L-methionine + L-Homocysteine <=> 2 L-Methionine (R11063, EC 2.1.1.10). Catalysed by homocysteine S-methyltransferase: SAM4_2 (19251208).
Folate => Tetrahydrofolate. Tetrahydrofolate + 2 NAD+ <=> Folate + 2 NADH + 2 H+ (R00937, EC 1.5.1.3). Catalysed by dihydrofolate reductase: J3458_005908, J3458_007099.
Folate => Tetrahydrofolate. Tetrahydrofolate + 2 NADP+ <=> Folate + 2 NADPH + 2 H+ (R00940, EC 1.5.1.3). Catalysed by dihydrofolate reductase: J3458_005908, J3458_007099.
Folate <=> Dihydrofolate. Dihydrofolate + NAD+ <=> Folate + NADH + H+ (R02235, EC 1.5.1.3). Catalysed by dihydrofolate reductase: J3458_005908, J3458_007099.
Folate <=> Dihydrofolate. Dihydrofolate + NADP+ <=> Folate + NADPH + H+ (R02236, EC 1.5.1.3). Catalysed by dihydrofolate reductase: J3458_005908, J3458_007099.

[Other genes on the map]
GCV2_2 (19250977): glycine cleavage system P protein (glycine dehydrogenase) [K00281; EC 1.4.4.2]
LPD1_2 (19244422): dihydrolipoyl dehydrogenase [K00382; EC 1.8.1.4]
LPD1_1 (90961541): dihydrolipoyl dehydrogenase [K00382; EC 1.8.1.4]
GCV3_2 (19251109): glycine cleavage system H protein [K02437]

Name of this pathway: One carbon pool by folate - Metarhizium acridum
KEGG pathway maw00670
Class: Metabolism > Metabolism of cofactors and vitamins

[Modules complete in this genome]
Methionine degradation (M00035)
C1-unit interconversion, eukaryotes (M00141)
Cysteine biosynthesis, homocysteine + serine => cysteine (M00338)
Glycine cleavage system (M00621)
